Porphyrin metabolism - Shewanella chilikensis
KEGG pathway schk00860
Organism: Shewanella chilikensis (Prokaryotes > Bacteria > other Gammaproteobacteria > Shewanella)
The steps and any description are KEGG's general ones. This genome's genes are matched to them by orthology.
Class: Metabolism > Metabolism of cofactors and vitamins

Porphyrins are a group of chemical compounds with the backbone ring structure consisting of four linked pyrrole units. Metal complexes of porphyrins, as well as those of corrinoids with the one-carbon shorter ring structure, play important biological roles. They include iron-containing heme, magnesium-containing chlorophyll, nickel-containing coenzyme F430 and cobalt-containing cobamide (such as vitamin B12 coenzyme) as shown in this map.

Heme biosynthesis, plants and bacteria, glutamate => heme (module M00121, complete in this genome)
(1) L-Glutamate => L-Glutamyl-tRNA(Glu). tRNA(Glu) + L-Glutamate + ATP <=> L-Glutamyl-tRNA(Glu) + Diphosphate + AMP (R05578, EC 6.1.1.17). Catalysed by glutamyl-tRNA synthetase: gltX (GII14_14720).
(2) L-Glutamyl-tRNA(Glu) => (S)-4-Amino-5-oxopentanoate. L-Glutamyl-tRNA(Glu) + NADPH + H+ <=> (S)-4-Amino-5-oxopentanoate + tRNA(Glu) + NADP+ (R04109, EC 1.2.1.70). Catalysed by glutamyl-tRNA reductase: hemA (GII14_16440).
(3) (S)-4-Amino-5-oxopentanoate => 5-Aminolevulinate. 5-Aminolevulinate <=> (S)-4-Amino-5-oxopentanoate (R02272, EC 5.4.3.8). Catalysed by glutamate-1-semialdehyde 2,1-aminomutase: hemL (GII14_06350).
(4) 5-Aminolevulinate => Porphobilinogen. 2 5-Aminolevulinate <=> Porphobilinogen + 2 H2O (R00036, EC 4.2.1.24). Catalysed by porphobilinogen synthase: hemB (GII14_12085), hemB (GII14_19510).
(5) Porphobilinogen => Hydroxymethylbilane. 4 Porphobilinogen + H2O <=> Hydroxymethylbilane + 4 Ammonia (R00084, EC 2.5.1.61). Catalysed by hydroxymethylbilane synthase: hemC (GII14_19650).
(6) Hydroxymethylbilane => Uroporphyrinogen III. Hydroxymethylbilane <=> Uroporphyrinogen III + H2O (R03165, EC 4.2.1.75). Catalysed by uroporphyrinogen-III synthase: GII14_19655.
(7) Uroporphyrinogen III => Coproporphyrinogen III. Uroporphyrinogen III <=> Coproporphyrinogen III + 4 CO2 (R03197, EC 4.1.1.37). Catalysed by uroporphyrinogen decarboxylase: hemE (GII14_19180).
(8) Coproporphyrinogen III => Protoporphyrinogen IX. Coproporphyrinogen III + Oxygen <=> Protoporphyrinogen IX + 2 CO2 + 2 H2O (R03220, EC 1.3.3.3). Catalysed by coproporphyrinogen III oxidase: hemF (GII14_00155). Alternatively: Coproporphyrinogen III + 2 S-Adenosyl-L-methionine <=> Protoporphyrinogen IX + 2 CO2 + 2 L-Methionine + 2 5'-Deoxyadenosine (R06895, EC 1.3.98.3). Catalysed by oxygen-independent coproporphyrinogen III oxidase: hemN (GII14_00360).
(9) Protoporphyrinogen IX => Protoporphyrin. Protoporphyrinogen IX + 3 Quinone <=> Protoporphyrin + 3 Hydroquinone (R09489, EC 1.3.5.3). Catalysed by menaquinone-dependent protoporphyrinogen oxidase: hemG (GII14_00090), hemG (GII14_00100), hemG (GII14_17195).
(10) Protoporphyrin => Heme. Protoporphyrin + Fe2+ <=> Heme + 2 H+ (R00310, EC 4.98.1.1). Catalysed by protoporphyrin/coproporphyrin ferrochelatase: GII14_14345, GII14_16045.

Cobalamin biosynthesis, cobyrinate a,c-diamide => cobalamin (module M00122, complete in this genome)
(1) Cob(II)yrinate a,c diamide => Adenosyl cobyrinate a,c diamide. 2 ATP + 2 Cob(II)yrinate a,c diamide + [Reduced NADPH---hemoprotein reductase] <=> 2 Triphosphate + 2 Adenosyl cobyrinate a,c diamide + [Oxidized NADPH---hemoprotein reductase] (R12184, EC 2.5.1.17). Catalysed by cob(I)alamin adenosyltransferase: cobO (GII14_18245).
(2) Adenosyl cobyrinate a,c diamide => Adenosyl cobyrinate hexaamide. Adenosyl cobyrinate a,c diamide + 4 L-Glutamine + 4 ATP + 4 H2O <=> Adenosyl cobyrinate hexaamide + 4 L-Glutamate + 4 Orthophosphate + 4 ADP (R05225, EC 6.3.5.10). Catalysed by adenosylcobyric acid synthase: GII14_18250.
(3) Adenosyl cobyrinate hexaamide => Adenosyl cobinamide. ATP + Adenosyl cobyrinate hexaamide + (R)-1-Aminopropan-2-ol <=> ADP + Orthophosphate + Adenosyl cobinamide (R07302, EC 6.3.1.10). Catalysed by adenosylcobinamide-phosphate synthase: GII14_06420.
(4) Adenosyl cobinamide => Adenosyl cobinamide phosphate. Adenosyl cobinamide + ATP <=> Adenosyl cobinamide phosphate + ADP (R05221, EC 2.7.1.156). Catalysed by adenosylcobinamide kinase / adenosylcobinamide-phosphate guanylyltransferase: cobU (GII14_18255). Alternatively: Adenosyl cobinamide + GTP <=> Adenosyl cobinamide phosphate + GDP (R06558, EC 2.7.1.156). Catalysed by adenosylcobinamide kinase / adenosylcobinamide-phosphate guanylyltransferase: cobU.
* Alternative to steps 3-4: Adenosyl cobyrinate hexaamide => Adenosyl cobinamide phosphate. Adenosyl cobyrinate hexaamide + D-1-Aminopropan-2-ol O-phosphate + ATP <=> Adenosyl cobinamide phosphate + ADP + Orthophosphate (R06529, EC 6.3.1.10). Catalysed by adenosylcobinamide-phosphate synthase: GII14_06420.
(5) Adenosyl cobinamide phosphate => Adenosine-GDP-cobinamide. Adenosyl cobinamide phosphate + GTP <=> Adenosine-GDP-cobinamide + Diphosphate (R05222, EC 2.7.7.62). Catalysed by adenosylcobinamide kinase / adenosylcobinamide-phosphate guanylyltransferase: cobU.
(6) New starting compound: Dimethylbenzimidazole => N1-(5-Phospho-alpha-D-ribosyl)-5,6-dimethylbenzimidazole. Nicotinate D-ribonucleotide + Dimethylbenzimidazole <=> Nicotinate + N1-(5-Phospho-alpha-D-ribosyl)-5,6-dimethylbenzimidazole + H+ (R04148, EC 2.4.2.21). Catalysed by nicotinate-nucleotide--dimethylbenzimidazole phosphoribosyltransferase: cobT (GII14_18265).
(7) N1-(5-Phospho-alpha-D-ribosyl)-5,6-dimethylbenzimidazole => alpha-Ribazole. N1-(5-Phospho-alpha-D-ribosyl)-5,6-dimethylbenzimidazole + H2O <=> alpha-Ribazole + Orthophosphate (R04594, EC 3.1.3.73). Catalysed by alpha-ribazole phosphatase: GII14_18280.
(8) Adenosine-GDP-cobinamide + alpha-Ribazole => Cobamide coenzyme. Cobamide coenzyme + GMP <=> Adenosine-GDP-cobinamide + alpha-Ribazole (R05223, EC 2.7.8.26). Catalysed by adenosylcobinamide-GDP ribazoletransferase: GII14_18260.

Siroheme biosynthesis, glutamyl-tRNA => siroheme (module M00846, partly present)
(1) L-Glutamyl-tRNA(Glu) => (S)-4-Amino-5-oxopentanoate. Reaction R04109 (hemA), as in step 2 of module M00121.
(2) (S)-4-Amino-5-oxopentanoate => 5-Aminolevulinate. Reaction R02272 (hemL), as in step 3 of module M00121.
(3) 5-Aminolevulinate => Porphobilinogen. Reaction R00036 (hemB), as in step 4 of module M00121.
(4) Porphobilinogen => Hydroxymethylbilane. Reaction R00084 (hemC), as in step 5 of module M00121.
(5) Hydroxymethylbilane => Uroporphyrinogen III. Reaction R03165 (GII14_19655), as in step 6 of module M00121.
(6) Uroporphyrinogen III => Precorrin 2. 2 S-Adenosyl-L-methionine + Uroporphyrinogen III <=> 2 S-Adenosyl-L-homocysteine + Precorrin 2 (R03194, EC 2.1.1.107). Catalysed by uroporphyrin-III C-methyltransferase: cobA (GII14_17230); uroporphyrin-III C-methyltransferase: GII14_19660.
(7) Precorrin 2 => Sirohydrochlorin. Precorrin 2 + NAD+ <=> Sirohydrochlorin + NADH + H+ (R03947, EC 1.3.1.76). Catalysed by precorrin-2 dehydrogenase: GII14_14565.
(8) Sirohydrochlorin => Siroheme. Reaction R02864. No gene is listed for this step.

Further reactions
* Hydrogenobyrinate a,c diamide => Cob(II)yrinate a,c diamide. Hydrogenobyrinate a,c diamide + Cobalt ion + ATP + H2O <=> Cob(II)yrinate a,c diamide + Orthophosphate + ADP + H+ (R05227, EC 6.6.1.2). Catalysed by cobaltochelatase CobS: GII14_05665.
* Coproporphyrin III => Fe-coproporphyrin III. Fe-coproporphyrin III + 2 H+ <=> Coproporphyrin III + Fe2+ (R11329, EC 4.99.1.9). Catalysed by protoporphyrin/coproporphyrin ferrochelatase: GII14_14345, GII14_16045.
* Cob(I)yrinate a,c diamide => Adenosyl cobyrinate a,c diamide. Cob(I)yrinate a,c diamide + ATP <=> Adenosyl cobyrinate a,c diamide + Triphosphate (R05220, EC 2.5.1.17). Catalysed by cob(I)alamin adenosyltransferase: cobO.
* Uroporphyrinogen I => Coproporphyrinogen I. Uroporphyrinogen I <=> Coproporphyrinogen I + 4 CO2 (R04972, EC 4.1.1.37). Catalysed by uroporphyrinogen decarboxylase: hemE.
* Fe2+ => Fe3+. Oxygen + 4 Fe2+ + 4 H+ <=> 4 Fe3+ + 2 H2O (R00078, EC 1.16.3.1). Catalysed by bacterioferritin: bfr (GII14_05130), bfr (GII14_05135).
* Heme => Heme O. Heme + H2O + trans,trans-Farnesyl diphosphate <=> Heme O + Diphosphate (R07411, EC 2.5.1.141). Catalysed by heme o synthase: GII14_21065.
* Heme O => Heme A. Heme O + H2O + 2 Acceptor <=> Heme A + 2 Reduced acceptor (R07412, EC 1.17.99.9). Catalysed by heme a synthase: GII14_21070.
* Heme => Biliverdin-IX-delta + Fe2+. Heme + 3 Reduced acceptor + 3 Oxygen <=> Biliverdin-IX-delta + CO + Fe2+ + 3 Acceptor + 3 H2O (R11816, EC 1.14.99.58). Catalysed by heme oxygenase (biliverdin-IX-beta and delta-forming): hutZ (GII14_18430).
* Heme => Biliverdin-IX-beta + Fe2+. Heme + 3 Reduced acceptor + 3 Oxygen <=> Biliverdin-IX-beta + CO + Fe2+ + 3 Acceptor + 3 H2O (R11817, EC 1.14.99.58). Catalysed by heme oxygenase (biliverdin-IX-beta and delta-forming): hutZ.
* Cob(I)alamin => Cobamide coenzyme. ATP + Cob(I)alamin <=> Triphosphate + Cobamide coenzyme (R01492, EC 2.5.1.17). Catalysed by cob(I)alamin adenosyltransferase: cobO.
* Cobinamide => Adenosyl cobinamide. ATP + Cobinamide <=> Triphosphate + Adenosyl cobinamide (R07268, EC 2.5.1.17). Catalysed by cob(I)alamin adenosyltransferase: cobO.

Modules complete in this genome
* Heme biosynthesis, plants and bacteria, glutamate => heme (M00121)
* Cobalamin biosynthesis, cobyrinate a,c-diamide => cobalamin (M00122)
